A KEGG organism pathway
Organism: Haloferax larsenii (Prokaryotes > Archaea > Methanobacteriota > Haloferax)
Projected from a reference pathway through KEGG orthologs, so not all of it need apply to this organism.

Reaction sequence 1:
(1) 5-Amino-6-(1-D-ribitylamino)uracil => 5-Amino-5-(4-hydroxybenzyl)-6-(D-ribitylimino)-5,6-dihydrouracil. 5-Amino-6-(1-D-ribitylamino)uracil + L-Tyrosine + S-Adenosyl-L-methionine <=> 5-Amino-5-(4-hydroxybenzyl)-6-(D-ribitylimino)-5,6-dihydrouracil + Iminoglycine + L-Methionine + 5'-Deoxyadenosine (R12161, EC 2.5.1.147). Catalysed by 5-amino-6-(D-ribitylamino)uracil---L-tyrosine 4-hydroxyphenyl transferase: cofH (KU306_02070).
(2) 5-Amino-5-(4-hydroxybenzyl)-6-(D-ribitylimino)-5,6-dihydrouracil => 7,8-Didemethyl-8-hydroxy-5-deazariboflavin. 5-Amino-5-(4-hydroxybenzyl)-6-(D-ribitylimino)-5,6-dihydrouracil + S-Adenosyl-L-methionine <=> 7,8-Didemethyl-8-hydroxy-5-deazariboflavin + Ammonia + L-Methionine + 5'-Deoxyadenosine (R12162, EC 4.3.1.32). Catalysed by 7,8-didemethyl-8-hydroxy-5-deazariboflavin synthase: cofG (KU306_02045).
(3) New starting compound: (2S)-2-Phospholactate => (2S)-Lactyl-2-diphospho-5'-guanosine. (2S)-2-Phospholactate + GTP <=> (2S)-Lactyl-2-diphospho-5'-guanosine + Diphosphate (R09397, EC 2.7.7.68). Catalysed by 2-phospho-L-lactate/phosphoenolpyruvate guanylyltransferase: cofC (KU306_02040).
(4) (2S)-Lactyl-2-diphospho-5'-guanosine + 7,8-Didemethyl-8-hydroxy-5-deazariboflavin => Coenzyme F420-0. 7,8-Didemethyl-8-hydroxy-5-deazariboflavin + (2S)-Lactyl-2-diphospho-5'-guanosine <=> Coenzyme F420-0 + GMP (R09398, EC 2.7.8.28). Catalysed by LPPG:FO 2-phospho-L-lactate transferase: cofD (KU306_00535).
(5) Coenzyme F420-0 => Coenzyme F420-1. Coenzyme F420-0 + GTP + L-Glutamate <=> Coenzyme F420-1 + GDP + Orthophosphate (R09399, EC 6.3.2.31). Catalysed by coenzyme F420-0:L-glutamate ligase / coenzyme F420-1:gamma-L-glutamate ligase: KU306_02845.
(6) Coenzyme F420-1 => Coenzyme F420. Coenzyme F420-1 + GTP + L-Glutamate <=> Coenzyme F420 + GDP + Orthophosphate (R09400, EC 6.3.2.34). Catalysed by coenzyme F420-0:L-glutamate ligase / coenzyme F420-1:gamma-L-glutamate ligase: KU306_02845.

Reaction sequence 2 (genes listed for only part of it):
(1) Glycine => L-Serine. 5,10-Methylenetetrahydrofolate + Glycine + H2O <=> Tetrahydrofolate + L-Serine (R00945, EC 2.1.2.1). Catalysed by glycine hydroxymethyltransferase: KU306_14260.
(2) L-Serine => Hydroxypyruvate. L-Serine + Glyoxylate <=> Hydroxypyruvate + Glycine (R00588, EC 2.6.1.45). Catalysed by alanine-glyoxylate transaminase / serine-glyoxylate transaminase / serine-pyruvate transaminase: KU306_15220.
(3) Hydroxypyruvate => D-Glycerate. Reaction R01388. No gene is listed for this step.
(4) D-Glycerate => 2-Phospho-D-glycerate. D-Glycerate + ATP <=> 2-Phospho-D-glycerate + ADP (R08572, EC 2.7.1.165). Catalysed by glycerate 2-kinase: KU306_12835.
(5) 2-Phospho-D-glycerate <=> Phosphoenolpyruvate. 2-Phospho-D-glycerate <=> Phosphoenolpyruvate + H2O (R00658, EC 4.2.1.11). Catalysed by enolase 1/2/3: eno (KU306_14680).
(6) Phosphoenolpyruvate => Oxaloacetate. Orthophosphate + Oxaloacetate <=> H2O + Phosphoenolpyruvate + CO2 (R00345, EC 4.1.1.31). Catalysed by phosphoenolpyruvate carboxylase: ppc (KU306_15565).
(7) Oxaloacetate => (S)-Malate. (S)-Malate + NAD+ <=> Oxaloacetate + NADH + H+ (R00342, EC 1.1.1.37). Catalysed by malate dehydrogenase: KU306_04620.
(8) (S)-Malate => L-Malyl-CoA. Reaction R01256. No gene is listed for this step.
(9) L-Malyl-CoA => Glyoxylate. Reaction R00473. No gene is listed for this step.
(10) Glyoxylate => Glycine. Reaction R00588 (KU306_15220), as in step 2 of reaction sequence 2.

Reaction sequence 3 (genes listed for only part of it):
(1) 3-Phospho-D-glycerate => 3-Phosphonooxypyruvate. 3-Phospho-D-glycerate + NAD+ <=> 3-Phosphonooxypyruvate + NADH + H+ (R01513, EC 1.1.1.95). Catalysed by D-3-phosphoglycerate dehydrogenase / 2-oxoglutarate reductase: serA (KU306_04380), KU306_07305.
(2) 3-Phosphonooxypyruvate => O-Phospho-L-serine. Reaction R04173. No gene is listed for this step.
(3) O-Phospho-L-serine => L-Serine. O-Phospho-L-serine + H2O <=> L-Serine + Orthophosphate (R00582, EC 3.1.3.3). Catalysed by phosphoserine phosphatase: serB (KU306_04375).

Reaction sequence 4 (genes listed for only part of it):
(1) Formaldehyde => Glycerone. Reaction R01440. No gene is listed for this step.
(2) Glycerone => Glycerone phosphate. Reaction R01011. No gene is listed for this step.
(3) Glycerone phosphate <=> D-Fructose 1,6-bisphosphate. D-Fructose 1,6-bisphosphate <=> Glycerone phosphate + D-Glyceraldehyde 3-phosphate (R01068, EC 4.1.2.13). Catalysed by fructose-bisphosphate aldolase, class II: KU306_12555; fructose-bisphosphate aldolase / 2-amino-3,7-dideoxy-D-threo-hept-6-ulosonate synthase: KU306_08485.
(4) D-Fructose 1,6-bisphosphate => D-Fructose 6-phosphate. D-Fructose 1,6-bisphosphate + H2O <=> D-Fructose 6-phosphate + Orthophosphate (R00762, EC 3.1.3.11). Catalysed by fructose-1,6-bisphosphatase I: KU306_12285.

Further reactions:
5-Formyl-5,6,7,8-tetrahydromethanopterin <=> 5,10-Methenyltetrahydromethanopterin. 5,10-Methenyltetrahydromethanopterin + H2O <=> 5-Formyl-5,6,7,8-tetrahydromethanopterin + H+ (R03464, EC 3.5.4.27). Catalysed by methenyltetrahydromethanopterin cyclohydrolase: mch (KU306_00075).
5,10-Methylenetetrahydromethanopterin => 5-Methyl-5,6,7,8-tetrahydromethanopterin. 5,10-Methylenetetrahydromethanopterin + Reduced coenzyme F420 <=> 5-Methyl-5,6,7,8-tetrahydromethanopterin + Coenzyme F420 (R04464, EC 1.5.98.2). Catalysed by 5,10-methylenetetrahydromethanopterin reductase: KU306_02840.
Acetate <=> Acetyl-CoA. ATP + Acetate + CoA <=> AMP + Diphosphate + Acetyl-CoA (R00235, EC 6.2.1.1). Catalysed by acetyl-CoA synthetase: KU306_07685, acs (KU306_09095), KU306_10855, KU306_12985, acs (KU306_17780), acs (KU306_17790).
L-Tyrosine => Tyramine. L-Tyrosine <=> Tyramine + CO2 (R00736, EC 4.1.1.25). Catalysed by tyrosine decarboxylase / aspartate 1-decarboxylase: mfnA (KU306_08615).
(2R)-3-Sulfolactate => 3-Sulfopyruvate. (2R)-3-Sulfolactate + NAD+ <=> 3-Sulfopyruvate + NADH + H+ (R07136, EC 1.1.1.37). Catalysed by malate dehydrogenase: KU306_04620.
L-Serine => 5,10-Methylenetetrahydromethanopterin. L-Serine + 5,6,7,8-Tetrahydromethanopterin <=> 5,10-Methylenetetrahydromethanopterin + Glycine + H2O (R09099, EC 2.1.2.1). Catalysed by glycine hydroxymethyltransferase: KU306_14260.
2-Phospho-D-glycerate <=> 3-Phospho-D-glycerate (R01518, EC 5.4.2.11, 5.4.2.12). Catalysed by 2,3-bisphosphoglycerate-dependent phosphoglycerate mutase: KU306_05195; 2,3-bisphosphoglycerate-independent phosphoglycerate mutase: gpmI (KU306_00765).
Phosphoenolpyruvate => Enolpyruvoyl-2-diphospho-5'-guanosine. Phosphoenolpyruvate + GTP <=> Enolpyruvoyl-2-diphospho-5'-guanosine + Diphosphate (R12646, EC 2.7.7.105). Catalysed by 2-phospho-L-lactate/phosphoenolpyruvate guanylyltransferase: cofC.
Enolpyruvoyl-2-diphospho-5'-guanosine + 7,8-Didemethyl-8-hydroxy-5-deazariboflavin => Dehydro coenzyme F420-0. Enolpyruvoyl-2-diphospho-5'-guanosine + 7,8-Didemethyl-8-hydroxy-5-deazariboflavin <=> GMP + Dehydro coenzyme F420-0 (R12648, EC 2.7.8.28). Catalysed by LPPG:FO 2-phospho-L-lactate transferase: cofD.
Acetyl-CoA => Pyruvate. 2 Reduced ferredoxin + Acetyl-CoA + CO2 + 2 H+ <=> 2 Oxidized ferredoxin + Pyruvate + CoA (R01196, EC 1.2.7.1). Catalysed by pyruvate ferredoxin oxidoreductase alpha subunit: KU306_11280; pyruvate ferredoxin oxidoreductase beta subunit: KU306_11275.
Pyruvate => Phosphoenolpyruvate. ATP + Pyruvate + H2O <=> AMP + Phosphoenolpyruvate + Orthophosphate (R00199, EC 2.7.9.2). Catalysed by pyruvate, water dikinase: ppsA (KU306_08625).

Compounds on the reference map, across all species:
CO2; Pyruvate; Acetyl-CoA; Acetate; Oxaloacetate; Glycine; Glyoxylate; Formate; L-Serine; Formaldehyde; Phosphoenolpyruvate; L-Tyrosine; D-Fructose 6-phosphate; Tetrahydrofolate; Glycerone phosphate; D-Glyceraldehyde 3-phosphate; Methanol; 5,10-Methylenetetrahydrofolate; (S)-Malate; Hydroxypyruvate; Glycerone; 3-Phospho-D-glycerate; D-Ribulose 5-phosphate; Methylamine; Acetyl phosphate; D-Xylulose 5-phosphate; CO; D-Glycerate; 2-Oxoadipate; D-Fructose 1,6-bisphosphate; Tyramine; Dimethylamine; Trimethylamine; Sulfoacetaldehyde; 2-Phospho-D-glycerate; Methanofuran; Coenzyme F420; Formylmethanofuran; O-Phospho-L-serine; S-Formylglutathione; N-Methyl-L-glutamate; Reduced coenzyme F420; Trimethylamine N-oxide; 5,6,7,8-Tetrahydromethanopterin; 5-Formyl-5,6,7,8-tetrahydromethanopterin; Methane; 3-Phosphonooxypyruvate; Coenzyme M; 2-(Methylthio)ethanesulfonate; 5,10-Methenyltetrahydromethanopterin; L-Malyl-CoA; 5,10-Methylenetetrahydromethanopterin; 5-Methyl-5,6,7,8-tetrahydromethanopterin; Coenzyme B; 5-Amino-6-(1-D-ribitylamino)uracil; Coenzyme M 7-mercaptoheptanoylthreonine-phosphate heterodisulfide; 3-Sulfopyruvate; D-arabino-Hex-3-ulose 6-phosphate; (2R)-O-Phospho-3-sulfolactate; (2R)-3-Sulfolactate; S-(Hydroxymethyl)glutathione; (R)-(Homo)2-citrate; 2-Oxopimelate; 2-Oxosuberate; 7-Oxoheptanoic acid; 7-Mercaptoheptanoic acid; 7-Mercaptoheptanoylthreonine; (-)-threo-Iso(homo)2-citrate; (R)-(Homo)3-citrate; (-)-threo-Iso(homo)3-citrate; 5-Methyl-H4SPT; Tetrahydrosarcinapterin; Coenzyme F420-3; Coenzyme F420-1; Coenzyme F420-0; 7,8-Didemethyl-8-hydroxy-5-deazariboflavin; (2S)-Lactyl-2-diphospho-5'-guanosine; (2S)-2-Phospholactate; cis-(Homo)2-aconitate; cis-(Homo)3-aconitate; gamma-Glutamyltyramine; (5-Formylfuran-3-yl)methyl phosphate; [5-(Aminomethyl)furan-3-yl]methyl phosphate; [5-(Aminomethyl)furan-3-yl]methyl diphosphate; (4-{4-[2-(gamma-L-Glutamylamino)ethyl]phenoxymethyl}furan-2-yl)methanamine; 5-Amino-5-(4-hydroxybenzyl)-6-(D-ribitylimino)-5,6-dihydrouracil; Dehydro coenzyme F420-0; Enolpyruvoyl-2-diphospho-5'-guanosine

The pathway described above: Methane metabolism - Haloferax larsenii
KEGG pathway hls00680
Class: Metabolism > Energy metabolism

Methane is metabolized principally by methanotrophs and methanogens in the global carbon cycle. Methanotrophs consume methane as the only source of carbon, while methanogens produce methane as a metabolic byproduct. Methylotrophs, which are microorganisms that can obtain energy for growth by oxidizing one-carbon compounds, such as methanol and methane, are situated between methanotrophs and methanogens. Methanogens can obtain energy for growth by converting a limited number of substrates to methane under anaerobic conditions. Three types of methanogenic pathways are known: CO2 to methane, methanol to methane, and acetate to methane. Methanogens use 2-mercaptoethanesulfonate (CoM; coenzyme M) as the terminal methyl carrier in methanogenesis and have four enzymes for CoM biosynthesis. Coenzyme B-Coenzyme M heterodisulfide reductase (Hdr), requiring for the final reaction steps of methanogenic pathway, is divided into two types: cytoplasmic HdrABC in most methanogens and membrane-bound HdrED in Methanosarcina species. In methanotrophs and methyltrophs methane is oxidized to form formaldehyde, which is at the diverging point for further oxidation to CO2 for energy source and assimilation for biosynthesis. There are three pathways that convert formaldehyde to C2 or C3 compounds: serine pathway, ribulose monophosphate pathway, and xylulose monophosphate pathway. The first two pathways are found in prokaryotes and the third is found in yeast. As a special case of methylotrophs, various amines can be used as carbon sources in trimethylamine metabolism.

Modules complete in this genome:
F420 biosynthesis, archaea (M00378)

Related pathways:
Glycolysis / Gluconeogenesis; Pentose phosphate pathway; Glycine, serine and threonine metabolism; Lysine biosynthesis; Glyoxylate and dicarboxylate metabolism; Other carbon fixation pathways; Riboflavin metabolism; Folate biosynthesis; Nitrogen metabolism; Sulfur metabolism
